Lipid IV(A) biosynthesis in Tannerella sp. oral taxon BU063 isolate Cell 6/7/9

Class: Glycolipid biosynthesis. Proteins placed by automatic annotation (unreviewed entries).

Sub-pathway: lipid IV(A) from (3R)-3-hydroxytetradecanoyl-[acyl-carrier-protein] and UDP-N-acetyl-alpha-D-glucosamine
Step 2 of 6: UDP-3-O-acyl-N-acetylglucosamine deacetylase (EC 3.5.1.108); 3-hydroxyacyl-[acyl-carrier-protein] dehydratase (EC 4.2.1.59). Genes: lpxC (T231_07310, W2CRZ6)
  a UDP-3-O-[(3R)-3-hydroxyacyl]-N-acetyl-alpha-D-glucosamine + H2O = a UDP-3-O-[(3R)-3-hydroxyacyl]-alpha-D-glucosamine + acetate [RHEA:67816]
  a (3R)-hydroxyacyl-[ACP] = a (2E)-enoyl-[ACP] + H2O [RHEA:13097]
Step 6 of 6: tetraacyldisaccharide 4'-kinase (EC 2.7.1.130). Genes: lpxK (T231_07235, W2CRS2)
  a lipid A disaccharide + ATP = a lipid IVA + ADP + H(+) [RHEA:67840]
